Organism: Quercus lobata

Inferred computationally, by protein orthology, from the curated rice pathway; names of forms and residue numbers follow that pathway's proteins.

Steps, following the curated links (steps without a link are placed after those that make their inputs):

Reaction 1: phosphomethylpyrimidine kinase
Inputs: hydroxymethylpyrimidine phosphate + ATP
Outputs: 4-amino-5-hydroxymethyl-2-methylpyrimidine-pyrophosphate + ADP
Compartment: cytosol
Enzyme or catalyst: TH1, phosphomethylpyrimidine kinase activity (EC 2.7.4.7)
Where:
  hydroxymethylpyrimidine phosphate = 4-amino-2-methyl-5-phosphooxymethylpyrimidine
  4-amino-5-hydroxymethyl-2-methylpyrimidine-pyrophosphate = 4-amino-2-methyl-5-diphosphooxymethylpyrimidine
Followed by: step 2

Reaction 2: thiamine-phosphate diphosphorylase
Inputs: 4-methyl-5-(beta-hydroxyethyl)thiazole phosphate + 4-amino-5-hydroxymethyl-2-methylpyrimidine-pyrophosphate
Outputs: TMP + PPi
Compartment: cytosol
Enzyme or catalyst: TH1, thiamine-phosphate diphosphorylase activity (EC 2.5.1.3)
Where:
  4-methyl-5-(beta-hydroxyethyl)thiazole phosphate = 4-methyl-5-(2-phosphonooxyethyl)thiazole
  TMP = thiamine(1+) monophosphate

Reaction 3: 1-deoxy-D-xylulose-5-phosphate synthase
Inputs: D-glyceraldehyde-3-phosphate + PYR
Outputs: 1-deoxy-D-xylulose 5-phosphate + CO2
Compartment: cytosol
Enzyme or catalyst: 1-deoxy-D-xylulose-5-phosphate synthase, 1-deoxy-D-xylulose-5-phosphate synthase activity (EC 2.2.1.7)
Where:
  D-glyceraldehyde-3-phosphate = glyceraldehyde 3-phosphate
  PYR = pyruvate
  1-deoxy-D-xylulose-5-phosphate synthase = any of QL06p006770, DXPS3
Leads on, in another pathway, to: 2-C-methyl-D-erythritol-4-phosphate+NADP+->1-deoxy-D-xylulose 5-phosphate+NADPH

Participating genes (3): DXPS3, QL06p006770, TH1

These steps make up the pathway: Thiamine biosynthesis
Plant Reactome R-QLO-1119629; GO: thiamine biosynthetic process (GO:0009228)

Parent pathway: Cofactor biosyntheses